Murein Recycling in Ignavibacterium album JCM 16511
Subsystem of EMBL GEMs Ignavibacterium album JCM 16511, a genome-scale metabolic model of Ignavibacterium album JCM 16511. It holds 28 reactions and 21 genes.
The model file names no subsystems; reactions are grouped by the subsystem or pathway that their identifiers have in BiGG, VMH, KEGG or MetaCyc, so a group may be only a fragment of its pathway.

1. D-alanine-D-alanine dipeptidase (ALAALAD), EC 3.4.13.22
   D-Alanyl-D-alanine + H2O => 2 D-Alanine  (cytosol)
   Genes: WP_014560297.1

2. Murein D,D-endopeptidase (murein5px4p) (periplasm) (MDDEP3pp)
   H2O + Two disacharide linked murein units, pentapeptide crosslinked tetrapeptide (A2pm->D-ala) (middle of chain) => Two linked disacharide pentapeptide and tetrapeptide murein units (uncrosslinked, middle of chain)  (periplasm)
   Genes: WP_014561145.1 or WP_050951021.1

3. Murein D,D-endopeptidase (murein4px4px4p) (periplasm) (MDDEP4pp)
   H2O + Three disacharide linked murein units (tetrapeptide crosslinked tetrapeptide (A2pm->D-ala) & tetrapeptide corsslinked tetrapeptide (A2pm->D-ala)) (middle of chain) => Three disacharide linked murein units (tetrapeptide crosslinked tetrapeptide (A2pm->D-ala), one uncrosslinked tetrapaptide) (middle of chain)  (periplasm)
   Genes: WP_014561145.1 or WP_050951021.1

4. Murein lytic transglycosylase (murein4px4p4p) (periplasm) (MLTGY4pp)
   Three disacharide linked murein units (tetrapeptide crosslinked tetrapeptide (A2pm->D-ala), one uncrosslinked tetrapaptide) (middle of chain) => N-Acetyl-D-glucosamine(anhydrous)N-Acetylmuramyl-tetrapeptide + Two disacharide linked murein units, tetrapeptide corsslinked tetrapeptide (A2pm->D-ala) (middle of chain)  (periplasm)
   Genes: WP_014560609.1 or WP_014561356.1

5. N-Acetyl-D-glucosamine(anhydrous)N-Acetylmuramyl-tetrapeptide amidase (periplasm) (AGM4PApp)
   N-Acetyl-D-glucosamine(anhydrous)N-Acetylmuramyl-tetrapeptide + H2O => L-alanine-D-glutamate-meso-2,6-diaminoheptanedioate-D-alanine + N-Acetyl-D-glucosamine(anhydrous)N-Acetylmuramic acid  (periplasm)
   Genes: WP_014559163.1

6. GlcNAc-anhMurNAc transport in via proton symport (periplasm) (AGMt2pp)
   N-Acetyl-D-glucosamine(anhydrous)N-Acetylmuramic acid [periplasm] + H+ [periplasm] => N-Acetyl-D-glucosamine(anhydrous)N-Acetylmuramic acid [cytosol] + H+ [cytosol]
   Genes: WP_014559846.1

7. N-Acetyl-D-glucosamine(anhydrous)N-Acetylmuramyl beta -1,4-N-acetylglucosaminidase (AGMH)
   N-Acetyl-D-glucosamine(anhydrous)N-Acetylmuramic acid + H2O => N-Acetyl-D-glucosamine + 1,6-anhydrous-N-Acetylmuramate  (cytosol)
   Genes: WP_014559853.1 or WP_014560146.1

8. N-acetylglucosamine kinase (ACGAMK), EC 2.7.1.59
   N-Acetyl-D-glucosamine + ATP => N-Acetyl-D-glucosamine 6-phosphate + ADP + H+  (cytosol)

9. 1,6-anhydrous-N-Acetylmuramate kinase (ANHMK)
   1,6-anhydrous-N-Acetylmuramate + ATP + H2O => N-acetylmuramate 6-phosphate + ADP + H+  (cytosol)

10. GlcNAc-anhMurNAc tetrapeptide transport in via proton symport (periplasm) (AGM4Pt2pp)
   N-Acetyl-D-glucosamine(anhydrous)N-Acetylmuramyl-tetrapeptide [periplasm] + H+ [periplasm] => N-Acetyl-D-glucosamine(anhydrous)N-Acetylmuramyl-tetrapeptide [cytosol] + H+ [cytosol]
   Genes: WP_014559846.1

11. N-Acetyl-D-glucosamine(anhydrous)N-Acetylmuramyl-tetrapeptide amidase (AGM4PA)
   N-Acetyl-D-glucosamine(anhydrous)N-Acetylmuramyl-tetrapeptide + H2O => L-alanine-D-glutamate-meso-2,6-diaminoheptanedioate-D-alanine + N-Acetyl-D-glucosamine(anhydrous)N-Acetylmuramic acid  (cytosol)
   Genes: WP_014559163.1

12. Tetrapeptide L,D-carboxypeptidase (4PCP)
   L-alanine-D-glutamate-meso-2,6-diaminoheptanedioate-D-alanine + H2O => L-alanine-D-glutamate-meso-2,6-diaminoheptanedioate + D-Alanine  (cytosol)
   Genes: WP_014560385.1 or WP_014561466.1

13. L-alanyl-gamma-D-glutamyl-meso-diaminopimelate hydrolase (LADGMDH)
   L-alanine-D-glutamate-meso-2,6-diaminoheptanedioate + H2O => Meso-2,6-Diaminoheptanedioate + L-alanine-D-glutamate  (cytosol)

14. L-alanyl-gamma-glutamate epimerase (ALAGLUE), EC 5.1.1.20
   L-alanine-D-glutamate <=> L-alanine-L-glutamate  (cytosol)
   Genes: WP_014560162.1

15. L-alanyl-gamma-L-glutamate peptidase (LALGP), EC 3.4.13.18
   L-alanine-L-glutamate + H2O => L-Alanine + L-Glutamate  (cytosol)
   Genes: WP_014561009.1

16. N-Acetyl-D-glucosamine(anhydrous)N-Acetylmuramyl-tetrapeptide L,D-carboxypeptidase (AGM4PCP)
   N-Acetyl-D-glucosamine(anhydrous)N-Acetylmuramyl-tetrapeptide + H2O => D-Alanine + N-Acetyl-D-glucosamine(anhydrous)N-Acetylmuramyl-tripeptide  (cytosol)
   Genes: WP_014560385.1 or WP_014561466.1

17. N-Acetyl-D-glucosamine(anhydrous)N-Acetylmuramyl-tripeptide amidase (AGM3PA)
   N-Acetyl-D-glucosamine(anhydrous)N-Acetylmuramyl-tripeptide + H2O => L-alanine-D-glutamate-meso-2,6-diaminoheptanedioate + N-Acetyl-D-glucosamine(anhydrous)N-Acetylmuramic acid  (cytosol)
   Genes: WP_014559163.1

18. N-Acetyl-D-glucosamine(anhydrous)N-Acetylmuramyl-tripeptide beta -1,4-N-acetylglucosaminidase (AGM3PH)
   N-Acetyl-D-glucosamine(anhydrous)N-Acetylmuramyl-tripeptide + H2O => N-Acetyl-D-glucosamine + 1,6-anhydrous-N-Acetylmuramyl-tripeptide  (cytosol)
   Genes: WP_014559853.1 or WP_014560146.1

19. Anhydrous-N-Acetylmuramyl-tripeptide amidase (AM3PA)
   1,6-anhydrous-N-Acetylmuramyl-tripeptide + H2O => L-alanine-D-glutamate-meso-2,6-diaminoheptanedioate + 1,6-anhydrous-N-Acetylmuramate  (cytosol)
   Genes: WP_014559163.1

20. N-Acetyl-D-glucosamine(anhydrous)N-Acetylmuramyl-tetrapeptide beta -1,4-N-acetylglucosaminidase (AGM4PH)
   N-Acetyl-D-glucosamine(anhydrous)N-Acetylmuramyl-tetrapeptide + H2O => N-Acetyl-D-glucosamine + 1,6-anhydrous-N-Acetylmuramyl-tetrapeptide  (cytosol)
   Genes: WP_014559853.1 or WP_014560146.1

21. Anhydrous-N-Acetylmuramyl-tetrapeptide amidase (AM4PA)
   1,6-anhydrous-N-Acetylmuramyl-tetrapeptide + H2O => L-alanine-D-glutamate-meso-2,6-diaminoheptanedioate-D-alanine + 1,6-anhydrous-N-Acetylmuramate  (cytosol)
   Genes: WP_014559163.1

22. Anhydrous-N-Acetylmuramyl-tetrapeptide L,D-carboxypeptidase (AM4PCP)
   1,6-anhydrous-N-Acetylmuramyl-tetrapeptide + H2O => D-Alanine + 1,6-anhydrous-N-Acetylmuramyl-tripeptide  (cytosol)
   Genes: WP_014560385.1 or WP_014561466.1

23. Murein D,D-endopeptidase (murein4px4p) (periplasm) (MDDEP1pp)
   H2O + Two disacharide linked murein units, tetrapeptide corsslinked tetrapeptide (A2pm->D-ala) (middle of chain) => Two linked disacharide tetrapeptide murein units (uncrosslinked, middle of chain)  (periplasm)
   Genes: WP_014561145.1 or WP_050951021.1

24. Murein lytic transglycosylase (murein4p4p) (periplasm) (MLTGY1pp)
   Two linked disacharide tetrapeptide murein units (uncrosslinked, middle of chain) => 2 N-Acetyl-D-glucosamine(anhydrous)N-Acetylmuramyl-tetrapeptide  (periplasm)
   Genes: WP_014560609.1 or WP_014561356.1

25. Murein L,D-endopeptidase (murein5px3p) (periplasm) (MLDEP2pp)
   H2O + Two disacharide linked murein units, pentapeptide corsslinked tripeptide (A2pm->A2pm) (middle of chain) => Two linked disacharide pentapeptide and tripeptide murein units (uncrosslinked, middle of chain)  (periplasm)
   Genes: WP_014559114.1 or WP_014559148.1 or WP_014560916.1 or WP_014561830.1 or WP_014562023.1 or WP_050951001.1 or WP_050951038.1 or WP_083832032.1

26. Murein lytic transglycosylase (murein4p3p) (periplasm) (MLTGY2pp)
   Two linked disacharide tetrapeptide and tripeptide murein units (uncrosslinked, middle of chain) => N-Acetyl-D-glucosamine(anhydrous)N-Acetylmuramyl-tripeptide + N-Acetyl-D-glucosamine(anhydrous)N-Acetylmuramyl-tetrapeptide  (periplasm)
   Genes: WP_014560609.1 or WP_014561356.1

27. GlcNAc-anhMurNAc tripeptide transport in via proton symport (periplasm) (AGM3Pt2pp)
   N-Acetyl-D-glucosamine(anhydrous)N-Acetylmuramyl-tripeptide [periplasm] + H+ [periplasm] => N-Acetyl-D-glucosamine(anhydrous)N-Acetylmuramyl-tripeptide [cytosol] + H+ [cytosol]
   Genes: WP_014559846.1

28. Murein lytic transglycosylase (murein3p3p) (periplasm) (MLTGY3pp)
   Two linked disacharide tripeptide murein units (uncrosslinked, middle of chain) => 2 N-Acetyl-D-glucosamine(anhydrous)N-Acetylmuramyl-tripeptide  (periplasm)
   Genes: WP_014560609.1 or WP_014561356.1